D-Alanine metabolism in Streptococcus shenyangsis
Subsystem of 2589786.3 (emmamglass/ProbioticsAndWomensHealth), a genome-scale metabolic model of Streptococcus shenyangsis. It holds 3 reactions and 5 genes.
The model file names no subsystems; reactions are grouped by the subsystem or pathway that their identifiers have in BiGG, VMH, KEGG or MetaCyc, so a group may be only a fragment of its pathway.
Identifiers like ckp:ckrop_1741 are KEGG genes, often of other species, which seem to stand in for this genome's matching genes.

- L-Alanine <=> D-Alanine in the cytosol. ALAR (EC 5.1.1.1), encoded by ckp:ckrop_1741 or smb:smi_0593.
- (Ribitol phosphate)n + ATP + D-Alanine <=> O-D-Alanyl-poly(ribitol phosphate) + PPi + AMP + H+ in the cytosol. D-Alanine:poly(ribitol phosphate) ligase (AMP-forming) (EC 6.1.1.13), encoded by smb:smi_2031 or spn:SP_2174.
- ATP + 2 D-Alanine => ADP + Phosphate + H+ + Ala-Ala in the cytosol. ALAALAr (EC 6.3.2.4), encoded by sgw:D7D53_06150.

Genes: ckp:ckrop_1741, smb:smi_0593, smb:smi_2031, spn:SP_2174, sgw:D7D53_06150